GDP-alpha-D-mannose biosynthesis in Mastacembelus armatus

Class: Nucleotide-sugar biosynthesis. Proteins placed by automatic annotation (unreviewed entries).

Sub-pathway: alpha-D-mannose 1-phosphate from D-fructose 6-phosphate
Step 1 of 2: mannose-6-phosphate isomerase (EC 5.3.1.8). Genes: ENSMAMG00000023072.2 (A0A3Q3T1B6)
  D-mannose 6-phosphate = D-fructose 6-phosphate [RHEA:12356]
Step 2 of 2: phosphomannomutase (EC 5.4.2.8). Genes: ENSMAMG00000003832.2 (A0A3Q3L821), ENSMAMG00000007476.2 (A0A3Q3LAI9)
  alpha-D-mannose 1-phosphate = D-mannose 6-phosphate [RHEA:11140]

Not placed at a step:
Other members. Genes: ENSMAMG00000014437.2 (A0A3Q3SBS4)
